EMBL GEMs Thalassobius gelatinovorus CECT 4357: Alternate Carbon Metabolism
Organism: Thalassobius gelatinovorus CECT 4357
70 reactions and 68 genes.
The model file names no subsystems; reactions are grouped by the subsystem or pathway that their identifiers have in BiGG, VMH, KEGG or MetaCyc, so a group may be only a fragment of its pathway.

reaction | equation | compartment | EC | gene rule | PMID
2DGLCNRx: 2-dehydro-D-gluconate reductase (NADH) | H+ + Nicotinamide adenine dinucleotide - reduced + 2-Dehydro-D-gluconate → D-Gluconate + Nicotinamide adenine dinucleotide | cytosol | - | WP_074646860.1 | -
5DGLCNR: 5-dehydro-D-gluconate reductase | 5-Dehydro-D-gluconate + H+ + Nicotinamide adenine dinucleotide phosphate - reduced ⇌ D-Gluconate + Nicotinamide adenine dinucleotide phosphate | cytosol | 1.1.1.69 | WP_058263222.1 | -
2DGLCNRy: 2-dehydro-D-gluconate reductase (NADPH) | H+ + Nicotinamide adenine dinucleotide phosphate - reduced + 2-Dehydro-D-gluconate → D-Gluconate + Nicotinamide adenine dinucleotide phosphate | cytosol | 1.1.1.215 | WP_074646860.1 | -
2HH24DDH1: 2hh24dd hydratase | H2O + 2-Hydroxyhepta-2-4-dienedioate → 2,4-Dihydroxyhept-2-enedioate | cytosol | - | WP_058263556.1 | -
DHEDAA: 2,4-dihydroxyhept-2-ene-1,7-dioic acid aldolase | 2,4-Dihydroxyhept-2-enedioate → Pyruvate + Succinic semialdehyde | cytosol | 4.1.2.52 | WP_058262976.1 | -
A5PISO: Arabinose-5-phosphate isomerase | D-Ribulose 5-phosphate ⇌ D-Arabinose 5-phosphate | cytosol | 5.3.1.13 | - | -
ALCD19: Alcohol dehydrogenase (glycerol) | D-Glyceraldehyde + H+ + Nicotinamide adenine dinucleotide - reduced ⇌ Glycerol + Nicotinamide adenine dinucleotide | cytosol | 1.1.1.72 | WP_058262120.1 or WP_058262685.1 | -
GLYK: Glycerol kinase | ATP + Glycerol → ADP + Glycerol 3-phosphate + H+ | cytosol | 2.7.1.30 | WP_058262760.1 | -
G3PD2: Glycerol-3-phosphate dehydrogenase (NADP) | Glycerol 3-phosphate + Nicotinamide adenine dinucleotide phosphate ⇌ Dihydroxyacetone phosphate + H+ + Nicotinamide adenine dinucleotide phosphate - reduced | cytosol | 1.1.1.94 | WP_058262365.1 | -
ALCD4: Alcohol dehydrogenase (butanol) | Nicotinamide adenine dinucleotide + Butanol ⇌ Butanal + H+ + Nicotinamide adenine dinucleotide - reduced | cytosol | 1.1.1, 1.1.1.- | WP_058262120.1 | -
ALDD4: Aldehyde dehydrogenase (butanal, NAD) | Butanal + H2O + Nicotinamide adenine dinucleotide → Butyrate (n-C4:0) + 2 H+ + Nicotinamide adenine dinucleotide - reduced | cytosol | - | WP_058261375.1 | -
ALDD3y: Aldehyde dehydrogenase (propanal, NADP) | H2O + Nicotinamide adenine dinucleotide phosphate + Propanal → 2 H+ + Nicotinamide adenine dinucleotide phosphate - reduced + Propionate (n-C3:0) | cytosol | - | WP_058261375.1 | -
ACCOAL: Acetate-CoA ligase (ADP-forming) | ATP + Coenzyme A + Propionate (n-C3:0) → ADP + Phosphate + Propanoyl-CoA | cytosol | 6.2.1.13 | WP_058260916.1 | -
POR3b: Pyruvate synthase | 2-Oxobutanoate + Coenzyme A + Ferredoxin (oxidized form 4:2) ⇌ CO2 + H+ + Propanoyl-CoA + Ferredoxin (reduced form 4:2) | cytosol | - | - | -
VOR1b: 4-methyl-2-oxopentaoate dehydrogenase (ferredoxin) | 4-Methyl-2-oxopentanoate + Coenzyme A + Ferredoxin (oxidized form 4:2) ⇌ CO2 + H+ + Isovaleryl-CoA + Ferredoxin (reduced form 4:2) | cytosol | - | - | -
VOR3b: 3-methyl-2-oxopentanoate dehydrogenase (ferredoxin) | (S)-3-Methyl-2-oxopentanoate + Coenzyme A + Ferredoxin (oxidized form 4:2) ⇌ CO2 + H+ + 2-Methylbutanoyl-CoA + Ferredoxin (reduced form 4:2) | cytosol | - | - | -
OCOAT2r: 3-oxoacid CoA-transferase (Succinyl-CoA: 3-methylbutanoate) | Succinyl-CoA + 3-Methylbutanoic acid ⇌ Succinate + Isovaleryl-CoA | cytosol | - | - | -
PTA2: Phosphate acetyltransferase | Phosphate + Propanoyl-CoA → Coenzyme A + Propanoyl phosphate | cytosol | 2.3.1.8 | - | -
PPAKr: Propionate kinase | ADP + Propanoyl phosphate ⇌ ATP + Propionate (n-C3:0) | cytosol | 2.7.2.15 | WP_058260911.1 | -
ARABDI: L-fucose isomerase | D Arabinose ⇌ D-Ribulose | cytosol | 5.3.1.3 | WP_058262321.1 | -
CDGUNPD: 3,5-cyclic-nucleotide phosphodiesterase | H2O + Cyclic diguanosine monophosphate → H+ + 5-Phosphoguanylyl(3->5)guanosine | cytosol | - | WP_058260988.1 or WP_058262549.1 or WP_082644165.1 or WP_082644198.1 | -
CYTDH: Cytidine hydrolase | Cytidine + H2O → Cytosine + D-Ribose | cytosol | 3.2.2.8 | WP_058261071.1 | -
RBK: Ribokinase | ATP + D-Ribose → ADP + H+ + Alpha-D-Ribose 5-phosphate | cytosol | 2.7.1.15 | WP_058262319.1 | -
PPM: Phosphopentomutase | Alpha-D-Ribose 1-phosphate ⇌ Alpha-D-Ribose 5-phosphate | cytosol | 5.4.2, 5.4.2.2, 5.4.2.7 | WP_058261786.1 or WP_058263000.1 | -
DRBK: Deoxyribokinase | ATP + Deoxyribose → 2-Deoxy-D-ribose 5-phosphate + ADP + H+ | cytosol | 2.7.1.15 | WP_058262319.1 | -
DRPA: Deoxyribose-phosphate aldolase | 2-Deoxy-D-ribose 5-phosphate → Acetaldehyde + Glyceraldehyde 3-phosphate | cytosol | 4.1.2.4 | WP_058261376.1 | -
ALDD2x: Aldehyde dehydrogenase (acetaldehyde, NAD) | Acetaldehyde + H2O + Nicotinamide adenine dinucleotide → Acetate + 2 H+ + Nicotinamide adenine dinucleotide - reduced | cytosol | 1.2.1.5 | WP_058261375.1 or WP_058262056.1 or WP_058262074.1 or WP_058262566.1 | -
ALDD2y: Aldehyde dehydrogenase (acetaldehyde, NADP) | Acetaldehyde + H2O + Nicotinamide adenine dinucleotide phosphate → Acetate + 2 H+ + Nicotinamide adenine dinucleotide phosphate - reduced | cytosol | 1.2.1.5 | WP_058261375.1 | -
PPM2: Phosphopentomutase 2 (deoxyribose) | 2-Deoxy-D-ribose 1-phosphate ⇌ 2-Deoxy-D-ribose 5-phosphate | cytosol | 5.4.2.7 | WP_058261786.1 | -
FORCT: Formyl-CoA Transferase | Formyl-CoA + Oxalate ⇌ Formate + Oxalyl-CoA | cytosol | 2.8.3.16 | WP_058260826.1 | -
G2PP: Glycerol-2-phosphate phosphatase | Glycerol 2-phosphate + H2O → Glycerol + Phosphate | cytosol | 3.1.3.19 | WP_058261708.1 | -
HEX7: Hexokinase (D-fructose:ATP) | ATP + D-Fructose → ADP + D-Fructose 6-phosphate + H+ | cytosol | 2.7.1.4 | WP_058261162.1 or WP_058261357.1 | -
HPYRI: Hydroxypyruvate isomerase | Hydroxypyruvate ⇌ 2-Hydroxy-3-oxopropanoate | cytosol | 5.3.1.22 | WP_058262636.1 | -
TRSARr: Tartronate semialdehyde reductase | 2-Hydroxy-3-oxopropanoate + H+ + Nicotinamide adenine dinucleotide - reduced ⇌ (R)-Glycerate + Nicotinamide adenine dinucleotide | cytosol | 1.1.1.60 | WP_058261173.1 or WP_058264064.1 | -
HPYRRx: Hydroxypyruvate reductase (NADH) | H+ + Hydroxypyruvate + Nicotinamide adenine dinucleotide - reduced → (R)-Glycerate + Nicotinamide adenine dinucleotide | cytosol | 1.1.1.81 | WP_058261566.1 or WP_058262152.1 or WP_058262912.1 or WP_074646860.1 | -
HPYRRy: Hydroxypyruvate reductase (NADPH) | H+ + Hydroxypyruvate + Nicotinamide adenine dinucleotide phosphate - reduced → (R)-Glycerate + Nicotinamide adenine dinucleotide phosphate | cytosol | 1.1.1.81 | WP_058262912.1 or WP_074646860.1 | -
INOSR: Ketoinositol reductase | Myo-Inositol + Nicotinamide adenine dinucleotide phosphate ⇌ H+ + Nicotinamide adenine dinucleotide phosphate - reduced + 2-Inosose | cytosol | - | WP_058264183.1 or WP_082644178.1 | -
LCADi: Lactaldehyde dehydrogenase | H2O + L-Lactaldehyde + Nicotinamide adenine dinucleotide → 2 H+ + L-Lactate + Nicotinamide adenine dinucleotide - reduced | cytosol | 1.2.1.22 | WP_058261375.1 or WP_058262074.1 or WP_058262119.1 or WP_058262685.1 | -
MCITD: 2-methylcitrate dehydratase | 2-Methylcitrate → Cis-2-Methylaconitate + H2O | cytosol | 4.2.1.79 | - | -
MICITDr: 2-methylisocitrate dehydratase | Cis-2-Methylaconitate + H2O ⇌ Methylisocitrate | cytosol | 4.2.1.99 | WP_058260908.1 | -
MMM: Methylmalonyl-CoA mutase | Succinyl-CoA → (S)-Methylmalonyl-CoA | cytosol | - | WP_058261827.1 | -
MME: Methylmalonyl-CoA epimerase | (R)-Methylmalonyl-CoA ⇌ (S)-Methylmalonyl-CoA | cytosol | 5.1.99.1 | WP_058262987.1 or WP_058263771.1 | -
MMM2: Methylmalonyl-CoA mutase | Succinyl-CoA → (R)-Methylmalonyl-CoA | cytosol | 5.4.99.2 | WP_058261827.1 | -
MTI: Maltose trehalose isomerase | Trehalose ⇌ Maltose | cytosol | 5.4.99.16 | WP_058263294.1 | -
OP4ENH: 2-oxopent-4-enoate hydratase | H2O + 2-Oxopent-4-enoate → 4-Hydroxy-2-oxopentanoate | cytosol | 4.2.1.80 | WP_058263556.1 | -
HOPNTAL: 4-hydroxy-2-oxopentanoate aldolase | 4-Hydroxy-2-oxopentanoate → Acetaldehyde + Pyruvate | cytosol | 4.1.3.39 | - | -
PACCOAL: Phenylacetate-CoA ligase | ATP + Coenzyme A + Phenylacetic acid → AMP + Phenylacetyl-CoA + Diphosphate | cytosol | 6.2.1.30 | WP_058262523.1 or WP_058262618.1 | -
PACCOAE: Ring 1,2-phenylacetyl-CoA epoxidase (NADPH) | H+ + Nicotinamide adenine dinucleotide phosphate - reduced + O2 + Phenylacetyl-CoA → H2O + Nicotinamide adenine dinucleotide phosphate + Ring 1,2-epoxyphenylacetyl-CoA | cytosol | - | - | -
REPHACCOAI: Ring 1,2-epoxyphenylacetyl-CoA isomerase (oxepin-CoA forming) | Ring 1,2-epoxyphenylacetyl-CoA ⇌ 2-oxepin-2(3H)-ylideneacetyl-CoA | cytosol | - | WP_082644041.1 | -
OXCOAHDH: Oxepin-CoA hydrolase/ 3-oxo-5,6-dehydrosuberyl-CoA semialdehyde dehydrogenase (NADP+) | 2-oxepin-2(3H)-ylideneacetyl-CoA + 2 H2O + Nicotinamide adenine dinucleotide phosphate → 3-oxo-5,6-dehydrosuberyl-CoA + 2 H+ + Nicotinamide adenine dinucleotide phosphate - reduced | cytosol | - | WP_058262525.1 | -
OXDHCOAT: 3-oxo-5,6-dehydrosuberyl-CoA thiolase | 3-oxo-5,6-dehydrosuberyl-CoA + Coenzyme A → 2,3-dehydroadipyl-CoA + Acetyl-CoA | cytosol | 2.3.1.223 | WP_058261136.1 and WP_082644041.1 | -
DHACOAH: 2,3-dehydroadipyl-CoA hydratase | 2,3-dehydroadipyl-CoA + H2O ⇌ (3S)-3-Hydroxyadipyl-CoA | cytosol | 4.2.1.17 | WP_058261800.1 or WP_058262592.1 or WP_058263475.1 or WP_082644093.1 | -
HADPCOADH3: 3-hydroxyadipyl-CoA dehydrogenase (NAD+) | (3S)-3-Hydroxyadipyl-CoA + Nicotinamide adenine dinucleotide ⇌ H+ + Nicotinamide adenine dinucleotide - reduced + 3-Oxoadipyl-CoA | cytosol | 1.1.1.35 | - | -
PGLYCP: Phosphoglycolate phosphatase | 2-Phosphoglycolate + H2O → Glycolate + Phosphate | cytosol | 3.1.3.18 | WP_058261995.1 or WP_058261996.1 | -
GLYCTO2: Glycolate oxidase | Glycolate + Ubiquinone-8 → Glyoxylate + Ubiquinol-8 | cytosol | - | (WP_058261340.1 and WP_058261528.1) or (WP_058261339.1 and WP_058261340.1 and WP_058261528.1) | -
GLYCTO3: Glycolate oxidase | Glycolate + Menaquinone 8 → Glyoxylate + Menaquinol 8 | cytosol | - | (WP_058261340.1 and WP_058261528.1) or (WP_058261339.1 and WP_058261340.1 and WP_058261528.1) | -
GLYCTO4: Glycolate oxidase | 2-Demethylmenaquinone 8 + Glycolate → 2-Demethylmenaquinol 8 + Glyoxylate | cytosol | - | (WP_058261340.1 and WP_058261528.1) or (WP_058261339.1 and WP_058261340.1 and WP_058261528.1) | -
PGMT: Phosphoglucomutase | D-Glucose 1-phosphate ⇌ D-Glucose 6-phosphate | cytosol | 5.4.2.5 | WP_058261996.1 or WP_058263000.1 or WP_058264439.1 | -
PMANM: Phosphomannomutase | D-Mannose 1-phosphate ⇌ D-Mannose 6-phosphate | cytosol | 5.4.2.8 | WP_058262349.1 or WP_058263000.1 | -
MN6PP: Mannose 6-phosphate phosphatase | H2O + D-Mannose 6-phosphate → D-Mannose + Phosphate | cytosol | - | WP_058262436.1 | -
HEX4: Hexokinase (D-mannose:ATP) | ATP + D-Mannose → ADP + H+ + D-Mannose 6-phosphate | cytosol | 2.7.1.7 | - | -
UDPG4E: UDPglucose 4-epimerase | UDPglucose ⇌ UDPgalactose | cytosol | 5.1.3.2 | WP_058261872.1 or WP_058262216.1 or WP_058262247.1 or WP_058263752.1 | -
URIH: Uridine hydrolase | H2O + Uridine → D-Ribose + Uracil | cytosol | 3.2.2.3 | WP_058261071.1 | -
XYLK2: L-xylulokinase | ATP + L-Xylulose → ADP + H+ + L-Xylulose 5-phosphate | cytosol | 2.7.1.53 | - | -
X5PL3E: L-xylulose 5-phosphate 3-epimerase | L-Xylulose 5-phosphate → L-Ribulose 5-phosphate | cytosol | 5.1.3.22 | - | -
RBP4E: L-ribulose-phosphate 4-epimerase | L-Ribulose 5-phosphate ⇌ D-Xylulose 5-phosphate | cytosol | 5.1.3.4 | WP_058262688.1 or WP_058262836.1 | -
GGGABADr: Gamma-glutamyl-gamma aminobutyric acid dehydrogenase | Gamma-glutamyl-gamma-butyraldehyde + H2O + Nicotinamide adenine dinucleotide phosphate ⇌ Gamma-glutamyl-gamma aminobutyric acid + 2 H+ + Nicotinamide adenine dinucleotide phosphate - reduced | cytosol | 1.2.1.- | WP_058262074.1 | -
GGGABAH: Gamma-glutamyl-gamma-aminobutyric acid hydrolase | Gamma-glutamyl-gamma aminobutyric acid + H2O → 4-Aminobutanoate + L-Glutamate | cytosol | 3.5.1.94 | WP_058263461.1 | -
GGPTRCS: Gamma glutamyl putrescine synthase | ATP + L-Glutamate + Putrescine → ADP + Gamma-glutamyl-putrescine + H+ + Phosphate | cytosol | 6.3.1.11 | WP_058263955.1 | -
GGPTRCO: Gamma glutamyl putrescine oxidase | Gamma-glutamyl-putrescine + H2O + O2 → Gamma-glutamyl-gamma-butyraldehyde + Hydrogen peroxide + Ammonium | cytosol | - | WP_058263841.1 | -